A KEGG organism pathway
Organism: Aquimarina besae (Prokaryotes > Bacteria > Bacteroidota > Aquimarina)
Genes are placed on KEGG's reference pathway by orthology. The organism may not use every step.
Only part of this genome's gene assignments is listed here.

[Reactions]
  UDP-N-acetyl-alpha-D-glucosamine => UDP-3-O-(3-hydroxytetradecanoyl)-N-acetylglucosamine. (3R)-3-Hydroxytetradecanoyl-[acyl-carrier protein] + UDP-N-acetyl-alpha-D-glucosamine <=> Acyl-carrier protein + UDP-3-O-(3-hydroxytetradecanoyl)-N-acetylglucosamine (R04567, EC 2.3.1.129). Catalysed by UDP-N-acetylglucosamine acyltransferase: lpxA (ACE94K_14350).
  UDP-2,3-bis(3-hydroxytetradecanoyl)glucosamine + Lipid X => Lipid A disaccharide. UDP-2,3-bis(3-hydroxytetradecanoyl)glucosamine + Lipid X <=> UDP + Lipid A disaccharide (R04606, EC 2.4.1.182). Catalysed by lipid-A-disaccharide synthase: lpxB (ACE94K_06185).
  Lipid A disaccharide => 2,3,2'3'-Tetrakis(3-hydroxytetradecanoyl)-D-glucosaminyl-1,6-beta-D-glucosamine 1,4'-bisphosphate. ATP + Lipid A disaccharide <=> ADP + 2,3,2'3'-Tetrakis(3-hydroxytetradecanoyl)-D-glucosaminyl-1,6-beta-D-glucosamine 1,4'-bisphosphate (R04657, EC 2.7.1.130). Catalysed by tetraacyldisaccharide 4'-kinase: lpxK (ACE94K_21610).

Name of this pathway: Lipopolysaccharide biosynthesis - Aquimarina besae
KEGG pathway abez00540
Class: Metabolism > Glycan biosynthesis and metabolism
